Selenocysteinyl-tRNA(Sec) biosynthesis in Zobellella denitrificans

Class: Aminoacyl-tRNA biosynthesis. Proteins placed by automatic annotation (unreviewed entries).

Sub-pathway: L-seryl-tRNA(Sec) from L-serine and tRNA(Sec)
Step 1 of 1: serine--tRNA ligase (EC 6.1.1.11). Genes: serS (AN401_04815, A0A291HM96)
  tRNA(Ser) + L-serine + ATP = L-seryl-tRNA(Ser) + AMP + diphosphate + H(+) [RHEA:12292]
  tRNA(Sec) + L-serine + ATP = L-seryl-tRNA(Sec) + AMP + diphosphate + H(+) [RHEA:42580]
